Amino acid metabolism

Organism: Daucus carota
Source: Plant Reactome R-DCA-2744343; GO: amino acid metabolic process (GO:0006520)

Inferred computationally, by protein orthology, from the curated rice pathway; names of forms and residue numbers follow that pathway's proteins.

Part of: Metabolism and regulation
Contains the pathways:
- Citrulline-nitric oxide cycle
- Methionine salvage pathway
- S-adenosyl-L-methionine cycle
- S-methylmethionine cycle
- Amino acid biosynthesis
- Amino acid catabolism

Members (sub-pathways included) (226): DCAR_001861, DCAR_001863, DCAR_002639, DCAR_003441, DCAR_007094, DCAR_008551, DCAR_011904, DCAR_015669, DCAR_015673, DCAR_021582, DCAR_021731, DCAR_022319, DCAR_023441, DCAR_023660, DCAR_024760, DCAR_025812, DCAR_029490, DCAR_031912, DCAR_032012, DCAR_032171, LOC108192274, LOC108192311, LOC108192319, LOC108192496, LOC108193004, LOC108193138, LOC108193442, LOC108193567, LOC108193635, LOC108193760, LOC108193782, LOC108195161, LOC108195391, LOC108195487, LOC108195972, LOC108196326, LOC108196376, LOC108196557, LOC108196568, LOC108196619, LOC108196652, LOC108196693, LOC108196758, LOC108196771, LOC108196870, LOC108196935, LOC108197048, LOC108197141, LOC108197267, LOC108198666, LOC108198678, LOC108198745, LOC108199112, LOC108199294, LOC108199508, LOC108199516, LOC108199577, LOC108199578, LOC108199658, LOC108199816, LOC108199900, LOC108199911, LOC108199914, LOC108199989, LOC108200251, LOC108200275, LOC108200450, LOC108200492, LOC108200542, LOC108200579, LOC108200790, LOC108200932, LOC108202459, LOC108202931, LOC108203001, LOC108203065, LOC108204171, LOC108204238, LOC108204339, LOC108204351, LOC108204400, LOC108204487, LOC108204502, LOC108204559, LOC108204565, LOC108204590, LOC108204679, LOC108204726, LOC108204741, LOC108204799, LOC108204823, LOC108204834, LOC108204925, LOC108204936, LOC108204942, LOC108204989, LOC108205005, LOC108205030, LOC108205051, LOC108205151, LOC108205152, LOC108205161, LOC108205278, LOC108205473, LOC108205670, LOC108205689, LOC108205839, LOC108205887, LOC108206009, LOC108206020, LOC108206078, LOC108206577, LOC108206826, LOC108206882, LOC108208433, LOC108208714, LOC108208735, LOC108208739, LOC108209072, LOC108209808, LOC108209917, LOC108209983, LOC108210036, LOC108210202, LOC108210282, LOC108210290, LOC108210391, LOC108210510, LOC108210612, LOC108210615, LOC108210731, LOC108210795, LOC108211137, LOC108211495, LOC108211632, LOC108211788, LOC108211840, LOC108211864, LOC108212331, LOC108213327, LOC108214136, LOC108214320, LOC108214493, LOC108214500, LOC108214600, LOC108214729, LOC108214742, LOC108214974, LOC108215049, LOC108215063, LOC108215311, LOC108215634, LOC108216208, LOC108216314, LOC108216609, LOC108216623, LOC108217857, LOC108217920, LOC108218277, LOC108218443, LOC108218476, LOC108218802, LOC108218840, LOC108218970, LOC108219009, LOC108219098, LOC108219146, LOC108219172, LOC108219249, LOC108219256, LOC108219299, LOC108219345, LOC108219405, LOC108219482, LOC108220182, LOC108220713, LOC108221073, LOC108221959, LOC108222090, LOC108222368, LOC108222879, LOC108223075, LOC108223320, LOC108223340, LOC108223353, LOC108223439, LOC108223573, LOC108223576, LOC108223671, LOC108223742, LOC108223758, LOC108223891, LOC108223950, LOC108224044, LOC108224068, LOC108224121, LOC108224329, LOC108224333, LOC108224339, LOC108224469, LOC108224577, LOC108224600, LOC108224605, LOC108224813, LOC108225035, LOC108225092, LOC108225237, LOC108225334, LOC108225647, LOC108226101, LOC108226260, LOC108226274, LOC108226715, LOC108226948, LOC108227508, LOC108227568, LOC108227607, LOC108227681, LOC108227711, LOC108227785, LOC108227858, LOC108227914, LOC108228021, LOC108228070, LOC108228086, LOC108228166